Lipoprotein biosynthesis (N-acyl transfer) in Rhizobium skierniewicense

Class: Protein modification. Proteins placed by automatic annotation (unreviewed entries).

Member: apolipoprotein N-acyltransferase (EC 2.3.1.269). Genes: lnt (GGQ73_002713, A0A7W6G2R9)
  N-terminal S-1,2-diacyl-sn-glyceryl-L-cysteinyl-[lipoprotein] + a glycerophospholipid = N-acyl-S-1,2-diacyl-sn-glyceryl-L-cysteinyl-[lipoprotein] + a 2-acyl-sn-glycero-3-phospholipid + H(+) [RHEA:48228]
